MapMan bin: RNA biosynthesis > RNA polymerase II-dependent transcription > transcription elongation > PAF1C transcription initiation and elongation complex > component VIP3/SKI8
Species: Allium sativum
Database: MapMan bin assignment (PLAZA 5.0)
Identifier: 15.3.5.1.6
Parent bin: RNA biosynthesis > RNA polymerase II-dependent transcription > transcription elongation > PAF1C transcription initiation and elongation complex

Genes assigned to this bin (1):
- Asa5G05191
